Organism: Mixta theicola. Proteins placed by automatic annotation (unreviewed entries).

Sub-pathway: GMP from XMP (L-Gln route)
Step 1 of 1: GMP synthase (glutamine-hydrolyzing) (EC 6.3.5.2). Genes: guaA (COO59_12105, A0A2K1Q8K5)
  XMP + L-glutamine + ATP + H2O = GMP + L-glutamate + AMP + diphosphate + 2 H(+) [RHEA:11680]

Pathway: GMP biosynthesis (purine metabolism) in Mixta theicola.
